Fatty acid biosynthesis in Paxillus rubicundulus Ve08.2h10

Class: Lipid metabolism. Proteins placed by automatic annotation (unreviewed entries).

Member: very-long-chain (3R)-3-hydroxyacyl-CoA dehydratase (EC 4.2.1.134). Genes: PAXRUDRAFT_129239 (A0A0D0ED93)
  a very-long-chain (3R)-3-hydroxyacyl-CoA = a very-long-chain (2E)-enoyl-CoA + H2O [RHEA:45812]
Member: very-long-chain 3-oxoacyl-CoA reductase (EC 1.1.1.330). Genes: PAXRUDRAFT_829933 (A0A0D0D6N1)
  a very-long-chain (3R)-3-hydroxyacyl-CoA + NADP(+) = a very-long-chain 3-oxoacyl-CoA + NADPH + H(+) [RHEA:48680]
